# Cell wall organisation > cutin and suberin > export > suberin/cutin lipid exporter (DSO)

Organism: Chenopodium quinoa
Source: MapMan bin assignment (MapMan store resource 546)

Genes assigned to this bin (2):
- aur62040634-ra
- aur62041606-ra

Identifier: 21.9.4.1
Parent bin: Cell wall organisation > cutin and suberin > export
